# Butanoate metabolism - Mucilaginibacter jinjuensis
KEGG pathway mjj00650
Organism: Mucilaginibacter jinjuensis (Prokaryotes > Bacteria > Bacteroidota > Mucilaginibacter)
Projected from a reference pathway through KEGG orthologs, so not all of it need apply to this organism.
Class: Metabolism > Carbohydrate metabolism

Reactions:
Acetyl-CoA <=> Acetoacetyl-CoA. 2 Acetyl-CoA <=> CoA + Acetoacetyl-CoA (R00238, EC 2.3.1.9). Catalysed by acetyl-CoA C-acetyltransferase: PQO05_12115.
(S)-3-Hydroxy-3-methylglutaryl-CoA => Acetoacetate + Acetyl-CoA. (S)-3-Hydroxy-3-methylglutaryl-CoA <=> Acetyl-CoA + Acetoacetate (R01360, EC 4.1.3.4). Catalysed by hydroxymethylglutaryl-CoA lyase: PQO05_14160.
Succinate <=> Fumarate. Quinone + Succinate <=> Hydroquinone + Fumarate (R02164, EC 1.3.5.1). Catalysed by succinate dehydrogenase flavoprotein subunit: PQO05_12770, PQO05_25640; succinate dehydrogenase iron-sulfur subunit: PQO05_12775, PQO05_25645.
Pyruvate => (S)-2-Acetolactate. (S)-2-Acetolactate + CO2 <=> 2 Pyruvate (R00226, EC 2.2.1.6). Catalysed by acetolactate synthase I/II/III large subunit: ilvB (PQO05_21545); acetolactate synthase I/III small subunit: ilvN (PQO05_21550).
Crotonoyl-CoA => Butanoyl-CoA. Butanoyl-CoA + NAD+ <=> Crotonoyl-CoA + NADH + H+ (R01171, EC 1.3.1.44). Catalysed by enoyl-[acyl-carrier protein] reductase / trans-2-enoyl-CoA reductase (NAD+): PQO05_00565.
Crotonoyl-CoA <=> (S)-3-Hydroxybutanoyl-CoA. (S)-3-Hydroxybutanoyl-CoA <=> Crotonoyl-CoA + H2O (R03026, EC 4.2.1.150). Catalysed by short-chain-enoyl-CoA hydratase: PQO05_00145.
(S)-3-Hydroxybutanoyl-CoA <=> Acetoacetyl-CoA. (S)-3-Hydroxybutanoyl-CoA + NAD+ <=> Acetoacetyl-CoA + NADH + H+ (R01975, EC 1.1.1.35). Catalysed by 3-hydroxyacyl-CoA dehydrogenase: PQO05_16620.
(S)-3-Hydroxybutanoyl-CoA <=> Acetoacetyl-CoA. (S)-3-Hydroxybutanoyl-CoA + NADP+ <=> Acetoacetyl-CoA + NADPH + H+ (R01976, EC 1.1.1.157). Catalysed by 3-hydroxybutyryl-CoA dehydrogenase: PQO05_15195.

Other genes on the map:
PQO05_15750: CoA transferase subunit
PQO05_15745: 3-oxoacid CoA-transferase subunit
